Erythritol degradation in Bartonella fuyuanensis

Class: Carbohydrate metabolism. Proteins placed by automatic annotation (unreviewed entries).

Member: L-erythrulose-1-phosphate isomerase (EC 5.3.1.33). Genes: tpiA (GGR08_001150, A0A840DV59)
  L-erythrulose 1-phosphate = D-erythrulose 4-phosphate [RHEA:49588]
